# Protein modification > N-linked glycosylation > complex N-glycan maturation > class-II glucosidase II complex

Organism: Ostreococcus lucimarinus
Source: MapMan bin assignment (Mercator4 X4, Ensembl Plants 39)

Protein modification > N-linked glycosylation > complex N-glycan maturation > class-II glucosidase II complex > subunit alpha (1):
OSTLU_429

Identifier: 18.1.6.2
Parent bin: Protein modification > N-linked glycosylation > complex N-glycan maturation
Child terms with annotated genes: Protein modification > N-linked glycosylation > complex N-glycan maturation > class-II glucosidase II complex > subunit alpha (1)
